Pyruvate metabolism - Streptomyces xanthophaeus
KEGG pathway sxt00620
Organism: Streptomyces xanthophaeus (Prokaryotes > Bacteria > Actinomycetota > Streptomyces)
Derived from the reference map by orthology, which does not show that the pathway is active here.
Class: Metabolism > Carbohydrate metabolism

Pyruvate oxidation, pyruvate => acetyl-CoA (module M00307, complete in this genome)
1. Pyruvate + Thiamin diphosphate => 2-(alpha-Hydroxyethyl)thiamine diphosphate. Pyruvate + Thiamin diphosphate <=> 2-(alpha-Hydroxyethyl)thiamine diphosphate + CO2 (R00014, EC 1.2.4.1). Catalysed by pyruvate dehydrogenase E1 component: aceE_1 (KPP03845_102429), aceE_2 (KPP03845_102594).
2. 2-(alpha-Hydroxyethyl)thiamine diphosphate + Enzyme N6-(lipoyl)lysine <=> [Dihydrolipoyllysine-residue acetyltransferase] S-acetyldihydrolipoyllysine + Thiamin diphosphate (R03270, EC 1.2.4.1). Catalysed by pyruvate dehydrogenase E1 component: aceE_1, aceE_2.
3. [Dihydrolipoyllysine-residue acetyltransferase] S-acetyldihydrolipoyllysine <=> Acetyl-CoA + Enzyme N6-(dihydrolipoyl)lysine. Acetyl-CoA + Enzyme N6-(dihydrolipoyl)lysine <=> CoA + [Dihydrolipoyllysine-residue acetyltransferase] S-acetyldihydrolipoyllysine (R02569, EC 2.3.1.12). Catalysed by pyruvate dehydrogenase E2 component (dihydrolipoyllysine-residue acetyltransferase): dlaT (KPP03845_102427).
  Alternative to steps 1-3: Pyruvate => Acetyl-CoA. Pyruvate + CoA + NAD+ <=> Acetyl-CoA + CO2 + NADH + H+ (R00209, EC 1.2.1.104). Catalysed by pyruvate dehydrogenase E1 component: aceE_1, aceE_2; dihydrolipoyl dehydrogenase: pdhD (KPP03845_102426); pyruvate dehydrogenase E2 component (dihydrolipoyllysine-residue acetyltransferase): dlaT. Alternatively: 2 Reduced ferredoxin + Acetyl-CoA + CO2 + 2 H+ <=> 2 Oxidized ferredoxin + Pyruvate + CoA (R01196, EC 1.2.7.11). Catalysed by 2-oxoglutarate/2-oxoacid ferredoxin oxidoreductase subunit alpha: korA (KPP03845_104433); 2-oxoglutarate/2-oxoacid ferredoxin oxidoreductase subunit beta: korB (KPP03845_104432).
4. Enzyme N6-(dihydrolipoyl)lysine <=> Enzyme N6-(lipoyl)lysine. Enzyme N6-(dihydrolipoyl)lysine + NAD+ <=> Enzyme N6-(lipoyl)lysine + NADH + H+ (R07618, EC 1.8.1.4). Catalysed by dihydrolipoyl dehydrogenase: pdhD.

Phosphate acetyltransferase-acetate kinase pathway, acetyl-CoA => acetate (module M00579, complete in this genome)
1. Acetyl-CoA <=> Acetyl phosphate. Acetyl-CoA + Orthophosphate <=> CoA + Acetyl phosphate (R00230, EC 2.3.1.8). Catalysed by phosphate acetyltransferase: pta (KPP03845_105154).
2. Acetyl phosphate <=> Acetate. ATP + Acetate <=> ADP + Acetyl phosphate (R00315, EC 2.7.2.1). Catalysed by acetate kinase: ackA (KPP03845_105153).

CAM (Crassulacean acid metabolism), dark (module M00168, complete in this genome)
1. Phosphoenolpyruvate + CO2 => Oxaloacetate. Orthophosphate + Oxaloacetate <=> H2O + Phosphoenolpyruvate + CO2 (R00345, EC 4.1.1.31). Catalysed by phosphoenolpyruvate carboxylase: ppc (KPP03845_103229).
2. Oxaloacetate <=> (S)-Malate. (S)-Malate + NAD+ <=> Oxaloacetate + NADH + H+ (R00342, EC 1.1.1.37). Catalysed by malate dehydrogenase: mdh (KPP03845_104612).

Further reactions
  Pyruvate <=> Phosphoenolpyruvate. ATP + Pyruvate + Orthophosphate <=> AMP + Phosphoenolpyruvate + Diphosphate (R00206, EC 2.7.9.1). Catalysed by pyruvate, orthophosphate dikinase: ppdK_1 (KPP03845_102662).
  Pyruvate <=> Phosphoenolpyruvate. ATP + Pyruvate + H2O <=> AMP + Phosphoenolpyruvate + Orthophosphate (R00199, EC 2.7.9.2). Catalysed by pyruvate, water dikinase: ppsA_3 (KPP03845_101104).
  Phosphoenolpyruvate => Pyruvate. ATP + Pyruvate <=> ADP + Phosphoenolpyruvate (R00200, EC 2.7.1.40). Catalysed by pyruvate kinase: pyk_1 (KPP03845_102216), pyk_2 (KPP03845_105152).
  Acetyl phosphate => Acetate. Acetyl phosphate + H2O <=> Acetate + Orthophosphate (R00317, EC 3.6.1.7). Catalysed by acylphosphatase: acyP (KPP03845_105321).
  Acetate <=> Acetyl-CoA. ATP + Acetate + CoA <=> ADP + Acetyl-CoA + Orthophosphate (R00229, EC 6.2.1.13). Catalysed by acetate---CoA ligase (ADP-forming): pka (KPP03845_103413), pat_1 (KPP03845_100349).
  Acetyl-CoA + Formate <=> Pyruvate. Acetyl-CoA + Formate <=> CoA + Pyruvate (R00212, EC 2.3.1.54). Catalysed by formate C-acetyltransferase: pflB (KPP03845_103293).
  Acetate <=> Acetyl adenylate. ATP + Acetate <=> Diphosphate + Acetyl adenylate (R00316, EC 6.2.1.1). Catalysed by acetyl-CoA synthetase: acsA_2 (KPP03845_103588), acsA_3 (KPP03845_105880).
  Acetyl adenylate <=> Acetyl-CoA. Acetyl adenylate + CoA <=> AMP + Acetyl-CoA (R00236, EC 6.2.1.1). Catalysed by acetyl-CoA synthetase: acsA_2, acsA_3.
  Acetyl-CoA => Acetoacetyl-CoA. 2 Acetyl-CoA <=> CoA + Acetoacetyl-CoA (R00238, EC 2.3.1.16, 2.3.1.9). Catalysed by acetyl-CoA C-acetyltransferase: KPP03845_101058, fadA5_1 (KPP03845_102241), fadA5_2 (KPP03845_102562), fadA_1 (KPP03845_103183), KPP03845_105132, fadA_2 (KPP03845_106105).
  Acetyl-CoA => (S)-Malate. (S)-Malate + CoA <=> Acetyl-CoA + H2O + Glyoxylate (R00472, EC 2.3.3.9). Catalysed by malate synthase: aceB_2 (KPP03845_106592), aceB_1 (KPP03845_105900).
  (S)-Malate <=> Pyruvate. (S)-Malate + NAD+ <=> Pyruvate + CO2 + NADH + H+ (R00214, EC 1.1.1.38). Catalysed by malate dehydrogenase (oxaloacetate-decarboxylating): KPP03845_103077, KPP03845_105037.
  Pyruvate => Acetate. Pyruvate + Ubiquinone + H2O <=> Acetate + Ubiquinol + CO2 (R03145, EC 1.2.5.1). Catalysed by pyruvate dehydrogenase (quinone): poxB_1 (KPP03845_105777), poxB_2 (KPP03845_107386).
  Acetyl-CoA => Malonyl-CoA. ATP + Acetyl-CoA + HCO3- <=> ADP + Orthophosphate + Malonyl-CoA (R00742, EC 6.4.1.2). Catalysed by acetyl-CoA/propionyl-CoA/long-chain acyl-CoA carboxylase, biotin carboxylase, biotin carboxyl carrier protein: accC (KPP03845_104692).
  Acetyl-CoA => alpha-Isopropylmalate. alpha-Isopropylmalate + CoA <=> Acetyl-CoA + 3-Methyl-2-oxobutanoic acid + H2O (R01213, EC 2.3.3.13). Catalysed by 2-isopropylmalate synthase: leuA (KPP03845_102679), cimA (KPP03845_105272).
  (R)-Lactate => Pyruvate. (R)-Lactate + Acceptor <=> Pyruvate + Reduced acceptor (R00297, EC 1.1.99.6). Catalysed by D-lactate dehydrogenase: KPP03845_101264.
  (R)-Lactate <=> Pyruvate. (R)-Lactate + NAD+ <=> Pyruvate + NADH + H+ (R00704, EC 1.1.1.28). Catalysed by D-lactate dehydrogenase: ldhA (KPP03845_102366).
  Phosphoenolpyruvate => Pyruvate. Nucleoside triphosphate + Pyruvate <=> NDP + Phosphoenolpyruvate (R02320, EC 2.7.1.40). Catalysed by pyruvate kinase: pyk_1, pyk_2.
  Oxaloacetate <=> Phosphoenolpyruvate. GTP + Oxaloacetate <=> GDP + Phosphoenolpyruvate + CO2 (R00431, EC 4.1.1.32). Catalysed by phosphoenolpyruvate carboxykinase (GTP): pckG (KPP03845_104738).
  Oxaloacetate <=> Phosphoenolpyruvate. ITP + Oxaloacetate <=> IDP + Phosphoenolpyruvate + CO2 (R00726, EC 4.1.1.32). Catalysed by phosphoenolpyruvate carboxykinase (GTP): pckG.
  (S)-Malate <=> Fumarate. (S)-Malate <=> Fumarate + H2O (R01082, EC 4.2.1.2). Catalysed by fumarate hydratase, class I: fumB (KPP03845_104815); fumarate hydratase, class II: fumC (KPP03845_104810).
  Ethanol <=> Acetaldehyde. Ethanol + NADP+ <=> Acetaldehyde + NADPH + H+ (R00746, EC 1.1.1.2). Catalysed by alcohol dehydrogenase (NADP+): adhc1 (KPP03845_104709).
  Acetaldehyde <=> Acetyl-CoA. Acetaldehyde + CoA + NAD+ <=> Acetyl-CoA + NADH + H+ (R00228, EC 1.2.1.10). Catalysed by acetaldehyde dehydrogenase / alcohol dehydrogenase: adhE (KPP03845_101969); acetaldehyde dehydrogenase: bphJ (KPP03845_200128).
  Acetaldehyde <=> Acetate. Acetaldehyde + NAD+ + H2O <=> Acetate + NADH + H+ (R00710, EC 1.2.1.3). Catalysed by aldehyde dehydrogenase (NAD+): puuC (KPP03845_101681), ald_1 (KPP03845_101937), geoB (KPP03845_102554), yfmT (KPP03845_103539), aldA (KPP03845_104679).
  Acetaldehyde <=> Acetate. Acetaldehyde + NADP+ + H2O <=> Acetate + NADPH + H+ (R00711, EC 1.2.1.-). Catalysed by aldehyde dehydrogenase: KPP03845_101289.
  Ethanol <=> Acetaldehyde. Ethanol + NAD+ <=> Acetaldehyde + NADH + H+ (R00754, EC 1.1.1.1). Catalysed by S-(hydroxymethyl)glutathione dehydrogenase / alcohol dehydrogenase: KPP03845_101936, adhD_1 (KPP03845_102527); acetaldehyde dehydrogenase / alcohol dehydrogenase: adhE.
  (R)-S-Lactoylglutathione => (R)-Lactate. (R)-S-Lactoylglutathione + H2O <=> Glutathione + (R)-Lactate (R01736, EC 3.1.2.6). Catalysed by hydroxyacylglutathione hydrolase: KPP03845_101747, baeB (KPP03845_106387), KPP03845_107220.
  (R)-S-Lactoylglutathione <=> Methylglyoxal. (R)-S-Lactoylglutathione <=> Glutathione + Methylglyoxal (R02530, EC 4.4.1.5). Catalysed by lactoylglutathione lyase: catE (KPP03845_102810).

Modules complete in this genome
  Phosphate acetyltransferase-acetate kinase pathway, acetyl-CoA => acetate (M00579)
  CAM (Crassulacean acid metabolism), dark (M00168)
  Pyruvate oxidation, pyruvate => acetyl-CoA (M00307)
